Organism: Eragrostis curvula
Source: MapMan bin assignment (PLAZA 5.0)

Genes assigned to this bin (1):
- EJB05_14937

MapMan bin: RNA processing > organelle machinery > plastidial mRNA stabilisation > ribonucleoprotein (CP33a)
Identifier: 16.11.2.3
Parent bin: RNA processing > organelle machinery > plastidial mRNA stabilisation
